# Med17
Organism: Rattus norvegicus (translated from human by orthology)
Evidence: text mining, prediction, high-throughput screens or automatic expansion of pathway diagrams; not curated as such by hand
Identifier: D4ABU0

Text-mined or predicted regulation:
Phosphorylation at Ser53 by Ins1 [REACH; PMID 28223413]; A0A8I6G4B8 [REACH; PMID 28223413]; A6JNB4 [REACH; PMID 28223413]